Organism: Erythrobacter insulae. Proteins placed by automatic annotation (unreviewed entries).

Sub-pathway: isocitrate from oxaloacetate
Step 1 of 2: citrate synthase (unknown stereospecificity) (EC 2.3.3.16); citrate (Si)-synthase (EC 2.3.3.1). Genes: FGU71_12265 (A0A547PEI6)
  oxaloacetate + acetyl-CoA + H2O = citrate + CoA + H(+) [RHEA:16845]
Step 2 of 2: aconitate hydratase (EC 4.2.1.3); 2-methylisocitrate dehydratase (EC 4.2.1.99). Genes: acnA (FGU71_07615, A0A547PCH8)
  citrate = D-threo-isocitrate [RHEA:10336]
  (2S,3R)-3-hydroxybutane-1,2,3-tricarboxylate = 2-methyl-cis-aconitate + H2O [RHEA:17941]

Sub-pathway: succinate from succinyl-CoA (ligase route)
Step 1 of 1: succinate--CoA ligase (ADP-forming) (EC 6.2.1.5); succinate--CoA ligase (GDP-forming) (EC 6.2.1.4). Genes: sucD (FGU71_11050, A0A547PDZ5)
  succinate + ATP + CoA = succinyl-CoA + ADP + phosphate [RHEA:17661]
  GTP + succinate + CoA = succinyl-CoA + GDP + phosphate [RHEA:22120]
Step 1 of 1: succinate--CoA ligase (ADP-forming) (EC 6.2.1.5); succinate--CoA ligase (GDP-forming) (EC 6.2.1.4); malate--CoA ligase (EC 6.2.1.9). Genes: sucC (FGU71_05935, A0A547PBC3)
  succinate + ATP + CoA = succinyl-CoA + ADP + phosphate [RHEA:17661]
  GTP + succinate + CoA = succinyl-CoA + GDP + phosphate [RHEA:22120]
  (S)-malate + ATP + CoA = (S)-malyl-CoA + ADP + phosphate [RHEA:26193]

Sub-pathway: fumarate from succinate (eukaryal route)
Step 1 of 1: succinate dehydrogenase (EC 1.3.5.1). Genes: FGU71_12050 (A0A547PEE9), FGU71_11735 (A0A547PFM0)
  a quinone + succinate = fumarate + a quinol [RHEA:40523]

Sub-pathway: (S)-malate from fumarate
Step 1 of 1: fumarate hydratase (EC 4.2.1.2). Genes: fumC (FGU71_05390, A0A547PB10)
  (S)-malate = fumarate + H2O [RHEA:12460]

Not placed at a step:
Other members. Genes: sdhD (FGU71_11730, A0A547PEA7)

Pathway: tricarboxylic acid cycle (carbohydrate metabolism) in Erythrobacter insulae.
